Organism: Capsella grandiflora
Source: PlantRegMap
Method: promoter motif matches that lie in conserved elements or pass the FunTFBS conservation filter

Targets with a functional binding site (FunTFBS) (36):
Cagra.0114s0015, Cagra.0117s0006, Cagra.0568s0114, Cagra.0596s0048, Cagra.0613s0014, Cagra.0698s0031, Cagra.0824s0006, Cagra.0824s0007, Cagra.1105s0003, Cagra.11546s0017, Cagra.1508s0072, Cagra.1637s0004, Cagra.1777s0028, Cagra.1822s0082, Cagra.20132s0009, Cagra.2178s0004, Cagra.2231s0002, Cagra.2238s0028, Cagra.2337s0004, Cagra.2374s0018, Cagra.2374s0019, Cagra.2407s0002, Cagra.2636s0022, Cagra.2991s0033, Cagra.3568s0005,
Cagra.3807s0022, Cagra.4326s0004, Cagra.4395s0079, Cagra.4395s0224, Cagra.5641s0045, Cagra.5641s0054, Cagra.5641s0070, Cagra.6372s0005, Cagra.6845s0023, Cagra.9490s0007, Cagra.9490s0008

Targets with a motif in a conserved element (178):
Cagra.0050s0084 Cagra.0056s0012 Cagra.0062s0034 Cagra.0068s0014 Cagra.0096s0065 Cagra.0114s0003 Cagra.0114s0040 Cagra.0123s0001 Cagra.0202s0028 Cagra.0263s0009 Cagra.0263s0010 Cagra.0301s0111 Cagra.0306s0002 Cagra.0345s0002 Cagra.0402s0079 Cagra.0434s0024 Cagra.0434s0066 Cagra.0558s0002 Cagra.0562s0029 Cagra.0567s0013 Cagra.0567s0018 Cagra.0568s0066 Cagra.0568s0109 Cagra.0596s0022 Cagra.0605s0038
Cagra.0612s0051 Cagra.0612s0086 Cagra.0647s0002 Cagra.0666s0009 Cagra.0666s0017 Cagra.0666s0041 Cagra.0698s0024 Cagra.0698s0032 Cagra.0716s0002 Cagra.0751s0018 Cagra.0812s0014 Cagra.0824s0089 Cagra.0884s0003 Cagra.0897s0003 Cagra.0906s0011 Cagra.0925s0053 Cagra.0932s0015 Cagra.0946s0042 Cagra.0964s0004 Cagra.0993s0048 Cagra.0993s0049 Cagra.1013s0040 Cagra.1036s0058 Cagra.10399s0009 Cagra.10427s0021
Cagra.10427s0022 Cagra.1074s0001 Cagra.1085s0067 Cagra.11220s0006 Cagra.1150s0031 Cagra.1157s0008 Cagra.1179s0001 Cagra.1194s0073 Cagra.1195s0012 Cagra.1264s0008 Cagra.1310s0002 Cagra.1310s0008 Cagra.1361s0001 Cagra.1372s0022 Cagra.1383s0015 Cagra.1383s0046 Cagra.1383s0083 Cagra.13923s0007 Cagra.1393s0001 Cagra.1393s0002 Cagra.1393s0003 Cagra.14303s0002 Cagra.1504s0032 Cagra.1504s0066 Cagra.1517s0003
Cagra.1517s0004 Cagra.1517s0045 Cagra.1562s0012 Cagra.15822s0007 Cagra.1597s0006 Cagra.1629s0027 Cagra.1642s0032 Cagra.1642s0055 Cagra.1642s0081 Cagra.1655s0021 Cagra.1655s0050 Cagra.1671s0210 Cagra.1671s0284 Cagra.1671s0285 Cagra.1671s0409 Cagra.1681s0047 Cagra.1696s0022 Cagra.1707s0014 Cagra.1725s0131 Cagra.1742s0008 Cagra.1742s0031 Cagra.1796s0007 Cagra.1884s0011 Cagra.1891s0021 Cagra.1914s0019
Cagra.1914s0020 Cagra.1961s0009 Cagra.1961s0010 Cagra.1968s0012 Cagra.1968s0147 Cagra.2007s0014 Cagra.2098s0067 Cagra.2098s0069 Cagra.2098s0070 Cagra.2098s0071 Cagra.2179s0002 Cagra.2179s0045 Cagra.2337s0005 Cagra.2350s0068 Cagra.23907s0009 Cagra.2406s0001 Cagra.2407s0003 Cagra.2453s0015 Cagra.2460s0035 Cagra.2471s0012 Cagra.2515s0071 Cagra.2552s0013 Cagra.2637s0016 Cagra.2783s0001 Cagra.2793s0007
Cagra.2925s0008 Cagra.2925s0044 Cagra.2968s0002 Cagra.3132s0002 Cagra.3132s0013 Cagra.3166s0046 Cagra.3356s0074 Cagra.3356s0092 Cagra.3359s0007 Cagra.3364s0021 Cagra.3374s0004 Cagra.3501s0117 Cagra.3517s0004 Cagra.3517s0006 Cagra.3517s0059 Cagra.3675s0008 Cagra.3704s0006 Cagra.3807s0012 Cagra.3807s0030 Cagra.4006s0008 Cagra.4063s0004 Cagra.4093s0031 Cagra.4153s0021 Cagra.4222s0013 Cagra.4235s0002
Cagra.4354s0011 Cagra.4395s0011 Cagra.4395s0015 Cagra.4395s0128 Cagra.4395s0129 Cagra.4610s0002 Cagra.4686s0012 Cagra.4923s0004 Cagra.4923s0006 Cagra.4923s0007 Cagra.5414s0002 Cagra.5414s0025 Cagra.5414s0026 Cagra.5414s0045 Cagra.5588s0022 Cagra.5641s0060 Cagra.5742s0007 Cagra.6414s0003 Cagra.6420s0007 Cagra.6594s0017 Cagra.6652s0005 Cagra.6677s0002 Cagra.6757s0001 Cagra.6845s0030 Cagra.6943s0005
Cagra.7623s0002 Cagra.8346s0003 Cagra.9944s0002

Regulon: Cagra.3373s0030 targets
